Organism: Ameyamaea chiangmaiensis. Proteins placed by automatic annotation (unreviewed entries).

Sub-pathway: protein N(6)-(lipoyl)lysine from octanoyl-[acyl-carrier-protein]
Step 1 of 2: lipoyl(octanoyl) transferase (EC 2.3.1.181). Genes: lipB (HUK82_05330, A0A850P5R4)
  octanoyl-[ACP] + L-lysyl-[protein] = N(6)-octanoyl-L-lysyl-[protein] + holo-[ACP] + H(+) [RHEA:17665]
Step 2 of 2: lipoyl synthase (EC 2.8.1.8). Genes: lipA (HUK82_04415, A0A850PB99)
  [[Fe-S] cluster scaffold protein carrying a second [4Fe-4S](2+) cluster] + N(6)-octanoyl-L-lysyl-[protein] + 2 oxidized [2Fe-2S]-[ferredoxin] + 2 S-adenosyl-L-methionine + 4 H(+) = [[Fe-S] cluster scaffold protein] + N(6)-[(R)-dihydrolipoyl]-L-lysyl-[protein] + 4 Fe(3+) + 2 hydrogen sulfide + 2 5'-deoxyadenosine + 2 L-methionine + 2 reduced [2Fe-2S]-[ferredoxin] [RHEA:16585]

Pathway: protein lipoylation via endogenous pathway (protein modification) in Ameyamaea chiangmaiensis.
